One subsystem of Path2Models BMID000000140520, a genome-scale metabolic model of Medicago truncatula: 38 reactions and 30 genes.
The model assigns no subsystems; reactions are grouped by the KEGG pathway of their KEGG reaction, so a group may be only a fragment of its pathway. Arrows are two-way because the pipeline did not curate directions.

- H2O + chlorophyll a ⇌ H(+) + phytol + chlorophyllide a in the intracellular. chlorophyll chlorophyllidohydrolase (EC 3.1.1.14), encoded by MTR_6g082500 or MTR_7g069400.
- H(+) + phytol + chlorophyllide b ⇌ chlorophyll b + H2O in the intracellular. chlorophyll chlorophyllidohydrolase (EC 3.1.1.14), encoded by MTR_6g082500 or MTR_7g069400.
- H(+) + chlorophyll b + diphosphate(3-) ⇌ H(+) + Phytyl diphosphate + chlorophyllide b in the intracellular. chlorophyllide-b:phytyl-diphosphate phytyltransferase (EC 2.5.1.-, 2.5.1.62), encoded by MTR_7g069400 or MTR_6g082500.
- H(+) + diphosphate(3-) + chlorophyll a ⇌ H(+) + chlorophyllide a + Phytyl diphosphate in the intracellular. chlorophyllide-a:phytyl-diphosphate phytyltransferase (EC 2.5.1.62, 3.1.1.14), encoded by MTR_7g069400 or MTR_6g082500.
- H2O + NADP(+) + 71-hydroxychlorophyllide a ⇌ H(+) + dioxygen + NADPH + chlorophyllide a in the intracellular. chlorophyllide-a,NADPH:oxygen 7(1)-oxidoreductase (hydroxylating) (EC 1.14.13.122), encoded by MTR_1g030550.
- 2 H2O + NADP(+) + divinyl protochlorophyllide a ⇌ H(+) + dioxygen + NADPH + 131-oxo-magnesium-protoporphyrin IX 13-monomethyl ester in the intracellular. magnesium-protoporphyrin-IX 13-monomethyl ester,NADPH:oxygen oxidoreductase (hydroxylating) (EC 1.14.13.81), encoded by MTR_7g088340.
- 2 H2O + NADP(+) + 131-oxo-magnesium-protoporphyrin IX 13-monomethyl ester ⇌ H(+) + dioxygen + NADPH + 131-hydroxy-magnesium-protoporphyrin IX 13-monomethyl ester in the intracellular. magnesium-protoporphyrin-IX 13-monomethyl ester,NADPH:oxygen oxidoreductase (hydroxylating) (EC 1.14.13.81), encoded by MTR_7g088340.
- H2O + NADP(+) + 131-hydroxy-magnesium-protoporphyrin IX 13-monomethyl ester ⇌ H(+) + dioxygen + NADPH + magnesium-protoporphyrin IX 13-monomethyl ester in the intracellular. magnesium-protoporphyrin-IX 13-monomethyl ester,NADPH:oxygen oxidoreductase (hydroxylating) (EC 1.14.13.81), encoded by MTR_7g088340.
- S-adenosyl-L-homocysteine + magnesium-protoporphyrin IX 13-monomethyl ester ⇌ S-adenosyl-L-methionine + Mg-protoporphyrin in the intracellular. S-adenosyl-L-methionine:magnesium-protoporphyrin-IX O-methyltransferase (EC 2.1.1.11), encoded by MTR_8g100120.
- 2 CO(2) + 2 5'-deoxyadenosine + protoporphyrinogen(2-) + 2 L-methionine zwitterion ⇌ 2 S-adenosyl-L-methionine + coproporphyrinogen III(4-) in the intracellular. coproporphyrinogen-III:S-adenosyl-L-methionine oxidoreductase(decarboxylating) (EC 1.3.99.22), encoded by MTR_5g098800.
- 2 H(+) + dioxygen + coproporphyrinogen III(4-) ⇌ 2 CO(2) + 2 H2O + protoporphyrinogen(2-) in the intracellular. Coproporphyrinogen:oxygen oxidoreductase(decarboxylating) (EC 1.3.3.3), encoded by MTR_5g098800.
- 4 H(+) + uroporphyrinogen III(8-) ⇌ 4 CO(2) + coproporphyrinogen III(4-) in the intracellular. Uroporphyrinogen-III carboxy-lyase (EC 4.1.1.37), encoded by MTR_2g076340 or MTR_3g072330.
- 4 H(+) + uroporphyrinogen I ⇌ 4 CO(2) + coproporphyrinogen I in the intracellular. Uroporphyrinogen I carboxy-lyase (EC 4.1.1.37), encoded by MTR_2g076340 or MTR_3g072330.
- 3 hydrogen peroxide + Protoporphyrin ⇌ protoporphyrinogen(2-) + 3 dioxygen in the intracellular. protoporphyrinogen-IX:oxygen oxidoreductase (EC 1.3.3.4), encoded by MTR_7g031310.
- 4 H(+) + 4 Fe(2+) + dioxygen ⇌ 4 Fe(3+) + 2 H2O in the intracellular. Fe(II):oxygen oxidoreductase (EC 1.16.3.1), encoded by MTR_4g014540 or MTR_5g083170 or MTR_7g069980.
- H(+) + dioxygen + NADPH + Pheophorbide a ⇌ NADP(+) + Red chlorophyll catabolite in the intracellular. pheophorbide-a,NADPH:oxygen oxidoreductase (biladiene-forming) (EC 1.14.12.20), encoded by MTR_4g057200.
- H(+) + NADPH + Red chlorophyll catabolite ⇌ 2 H(+) + primary fluorescent chlorophyll catabolite + NADP(+) in the intracellular. primary fluorescent chlorophyll catabolite:NADP+ oxidoreductase (EC 1.3.1.80), encoded by MTR_5g096150.
- H(+) + NADPH + L-glutamyl-tRNA(Glu) ⇌ (S)-4-amino-5-oxopentanoic acid zwitterion + NADP(+) + tRNA(Glu) in the intracellular. L-glutamate-semialdehyde: NADP+ oxidoreductase(L-glutamyl-tRNA(Glu)-forming) (EC 1.2.1.70), encoded by MTR_3g111190 or MTR_4g092820 or MTR_5g067410.
- 5-aminolevulinate ⇌ (S)-4-amino-5-oxopentanoic acid zwitterion in the intracellular. (S)-4-Amino-5-oxopentanoate 4,5-aminomutase (EC 5.4.3.8), encoded by MTR_3g118070.
- H(+) + 2 H2O + NADP(+) + chlorophyllide b ⇌ H(+) + dioxygen + NADPH + 71-hydroxychlorophyllide a in the intracellular. 7(1)-hydroxychlorophyllide-a,NADPH:oxygen 7(1)-oxidoreductase (EC 1.14.13.122), encoded by MTR_1g030550.
- H(+) + NADH(2-) + chlorophyllide b ⇌ NAD(+) + 71-hydroxychlorophyllide a in the intracellular. 7(1)-hydroxychlorophyllide-a:NAD+ oxidoreductase (EC 1.1.1.294), encoded by MTR_6g088500.
- H(+) + NADPH + chlorophyllide b ⇌ NADP(+) + 71-hydroxychlorophyllide a in the intracellular. 7(1)-hydroxychlorophyllide-a:NADP+ oxidoreductase (EC 1.1.1.294), encoded by MTR_6g088500.
- H(+) + chlorophyll b + NADPH ⇌ 71-hydroxychlorophyll a + NADP(+) in the intracellular. 7(1)-hydroxychlorophyll-a:NADP+ oxidoreductase (EC 1.1.1.294), encoded by MTR_6g088500.
- H(+) + NADH(2-) + chlorophyll b ⇌ 71-hydroxychlorophyll a + NAD(+) in the intracellular. 7(1)-hydroxychlorophyll-a:NAD+ oxidoreductase (EC 1.1.1.294), encoded by MTR_6g088500.
- 3 H(+) + H(+) + Geranylgeranyl diphosphate + 3 NADPH + Bacteriochlorophyllide a ⇌ diphosphate(3-) + bacteriochlorophyll a + 3 NADP(+) in the intracellular. R09058, encoded by MTR_7g069400 or MTR_5g087700.
- 3 H(+) + Bacteriochlorophyllide b + Geranylgeranyl diphosphate + 3 NADPH ⇌ diphosphate(3-) + 3 NADP(+) + Bacterio-chlorophyll b in the intracellular. R09057, encoded by MTR_7g069400 or MTR_5g087700.
- H2O + heme b + Farnesyl diphosphate ⇌ diphosphate(3-) + ferroheme o in the intracellular. protoheme IX farnesyltransferase (EC 2.5.1.-), encoded by MTR_1g116110.
- ATP + L-glutamate + tRNA(Glu) ⇌ diphosphate(3-) + AMP + L-glutamyl-tRNA(Glu) in the intracellular. L-glutamate:tRNA(Glu) ligase (AMP-forming) (EC 6.1.1.17, 6.1.1.24), encoded by MTR_1g085150.
- Protoporphyrin + 3 Menaquinol ⇌ protoporphyrinogen(2-) + 3 Menaquinone in the intracellular. protoporphyrinogen IX:menaquinone oxidoreductase (EC 1.3.5.3), encoded by MTR_7g031310.
- H2O + ATP + Mg(2+) + Protoporphyrin ⇌ 3 H(+) + ADP + phosphate + Mg-protoporphyrin in the intracellular. Magnesium-protoporphyrin IX chelatase (EC 6.6.1.1), encoded by MTR_2g015390 or MTR_5g009070.
- H2O + an oxidized electron acceptor + magnesium-protoporphyrin IX 13-monomethyl ester ⇌ AH2 + 131-hydroxy-magnesium-protoporphyrin IX 13-monomethyl ester in the intracellular. R06268, encoded by MTR_7g088340.
- AH2 + 131-oxo-magnesium-protoporphyrin IX 13-monomethyl ester ⇌ an oxidized electron acceptor + 131-hydroxy-magnesium-protoporphyrin IX 13-monomethyl ester in the intracellular. R06269, encoded by MTR_7g088340.
- AH2 + divinyl protochlorophyllide a ⇌ an oxidized electron acceptor + 131-oxo-magnesium-protoporphyrin IX 13-monomethyl ester in the intracellular. R06270, encoded by MTR_7g088340.
- reduced ferredoxin + biliverdin(2-) ⇌ oxidized ferredoxin + (3Z)-phytochromobilin in the intracellular. (3Z)-phytochromobilin:ferredoxin oxidoreductase (EC 1.3.7.4), encoded by MTR_5g097080.
- 2 H(+) + heme b ⇌ Fe(2+) + Protoporphyrin in the intracellular. protoheme ferro-lyase (protoporphyrin-forming) (EC 4.99.1.1), encoded by MTR_3g104260 or MTR_8g095320.
- H2O + uroporphyrinogen III(8-) ⇌ preuroporphyrinogen(8-) in the intracellular. Hydroxymethylbilane hydro-lyase(cyclizing) (EC 4.2.1.75), encoded by MTR_3g101350.
- H2O + 4 porphobilinogen(1-) ⇌ 4 NH4(+) + preuroporphyrinogen(8-) in the intracellular. porphobilinogen:(4-[2-carboxyethyl]-3-[carboxymethyl]pyrrol-2-yl)methyltransferase (hydrolysing) (EC 2.5.1.61, 4.2.1.24, 4.3.1.8), encoded by MTR_4g076600.
- H(+) + 2 H2O + porphobilinogen(1-) ⇌ 2 5-aminolevulinate in the intracellular. 5-aminolevulinate hydro-lyase (adding 5-aminolevulinate and cyclizing; porphobilinogen-forming) (EC 4.2.1.24), encoded by MTR_3g088610.

Genes: MTR_7g088340, MTR_5g098800, MTR_7g069400, MTR_6g082500, MTR_5g097080, MTR_1g116110, MTR_3g104260, MTR_8g095320, MTR_4g014540, MTR_5g083170, MTR_7g069980, MTR_8g100120, MTR_2g015390, MTR_5g009070, MTR_7g031310, MTR_2g076340, MTR_3g072330, MTR_3g101350, MTR_4g076600, MTR_3g088610, MTR_3g118070, MTR_3g111190, MTR_4g092820, MTR_5g067410, MTR_1g085150, MTR_4g057200, MTR_5g096150, MTR_1g030550, MTR_6g088500, MTR_5g087700

Subsystem: Porphyrin and chlorophyll metabolism